Phenylalanine metabolism - Marivita sp. tig00000067
KEGG pathway matg00360
Organism: Marivita sp. tig00000067 (Prokaryotes > Bacteria > Alphaproteobacteria > Marivita)
Genes are placed on KEGG's reference pathway by orthology. The organism may not use every step.
Class: Metabolism > Amino acid metabolism

Phenylacetate degradation, phenylaxetate => acetyl-CoA/succinyl-CoA (module M00878, partly present)
Step 1: Phenylacetic acid => Phenylacetyl-CoA. ATP + Phenylacetic acid + CoA <=> AMP + Diphosphate + Phenylacetyl-CoA (R02539, EC 6.2.1.30). Catalysed by phenylacetate-CoA ligase: paaK (ACMVPR_11235).
Step 2: Phenylacetyl-CoA => 2-(1,2-Epoxy-1,2-dihydrophenyl)acetyl-CoA. Phenylacetyl-CoA + Oxygen + NADPH + H+ <=> 2-(1,2-Epoxy-1,2-dihydrophenyl)acetyl-CoA + H2O + NADP+ (R09838, EC 1.14.13.149). Catalysed by ring-1,2-phenylacetyl-CoA epoxidase subunit PaaA: paaA (ACMVPR_11210); ring-1,2-phenylacetyl-CoA epoxidase subunit PaaB: paaB (ACMVPR_11215); ring-1,2-phenylacetyl-CoA epoxidase subunit PaaC: paaC (ACMVPR_11220); ring-1,2-phenylacetyl-CoA epoxidase subunit PaaD: paaD (ACMVPR_11225); ring-1,2-phenylacetyl-CoA epoxidase subunit PaaE: ACMVPR_11230.
Step 3: 2-(1,2-Epoxy-1,2-dihydrophenyl)acetyl-CoA <=> 2-Oxepin-2(3H)-ylideneacetyl-CoA (R09837, EC 5.3.3.18). Catalysed by 2-(1,2-epoxy-1,2-dihydrophenyl)acetyl-CoA isomerase: ACMVPR_07620.
Step 4: 2-Oxepin-2(3H)-ylideneacetyl-CoA => 3-Oxo-5,6-dehydrosuberyl-CoA semialdehyde. 2-Oxepin-2(3H)-ylideneacetyl-CoA + H2O <=> 3-Oxo-5,6-dehydrosuberyl-CoA semialdehyde (R09836, EC 3.3.2.12). Catalysed by oxepin-CoA hydrolase / 3-oxo-5,6-dehydrosuberyl-CoA semialdehyde dehydrogenase: paaZ (ACMVPR_11245).
Step 5: 3-Oxo-5,6-dehydrosuberyl-CoA semialdehyde => 3-Oxo-5,6-dehydrosuberyl-CoA. 3-Oxo-5,6-dehydrosuberyl-CoA semialdehyde + NADP+ + H2O <=> 3-Oxo-5,6-dehydrosuberyl-CoA + NADPH + H+ (R09820, EC 1.2.1.91). Catalysed by oxepin-CoA hydrolase / 3-oxo-5,6-dehydrosuberyl-CoA semialdehyde dehydrogenase: paaZ.
Step 6: 3-Oxo-5,6-dehydrosuberyl-CoA => 5-Carboxy-2-pentenoyl-CoA. 3-Oxo-5,6-dehydrosuberyl-CoA + CoA <=> 5-Carboxy-2-pentenoyl-CoA + Acetyl-CoA (R09839, EC 2.3.1.223). Catalysed by 2-(1,2-epoxy-1,2-dihydrophenyl)acetyl-CoA isomerase: ACMVPR_07620.
Step 7: 5-Carboxy-2-pentenoyl-CoA => (3S)-3-Hydroxyadipyl-CoA. Reaction R06942. No gene is listed for this step.
Step 8: (3S)-3-Hydroxyadipyl-CoA => 3-Oxoadipyl-CoA. (3S)-3-Hydroxyadipyl-CoA + NAD+ <=> 3-Oxoadipyl-CoA + NADH + H+ (R06941, EC 1.1.1.157). Catalysed by 3-hydroxybutyryl-CoA dehydrogenase: ACMVPR_20770.
Step 9: 3-Oxoadipyl-CoA => Succinyl-CoA. Reaction R00829. No gene is listed for this step.

Further reactions
- trans-Cinnamate => cis-3-(3-Carboxyethenyl)-3,5-cyclohexadiene-1,2-diol. trans-Cinnamate + Oxygen + NADH + H+ <=> cis-3-(3-Carboxyethenyl)-3,5-cyclohexadiene-1,2-diol + NAD+ (R06783, EC 1.14.12.19). Catalysed by 3-phenylpropionate/trans-cinnamate dioxygenase ferredoxin reductase component: ACMVPR_18985; 3-phenylpropionate/trans-cinnamate dioxygenase ferredoxin component: ACMVPR_10195.
- trans-3-Hydroxycinnamate => trans-2,3-Dihydroxycinnamate. trans-3-Hydroxycinnamate + Oxygen + NADH + H+ <=> trans-2,3-Dihydroxycinnamate + H2O + NAD+ (R06787, EC 1.14.13.127). Catalysed by 3-(3-hydroxy-phenyl)propionate hydroxylase: ACMVPR_09920, ACMVPR_15590.
- 3-(3-Hydroxyphenyl)propanoic acid => 3-(2,3-Dihydroxyphenyl)propanoate. 3-(3-Hydroxyphenyl)propanoic acid + Oxygen + NADH + H+ <=> 3-(2,3-Dihydroxyphenyl)propanoate + H2O + NAD+ (R06786, EC 1.14.13.127). Catalysed by 3-(3-hydroxy-phenyl)propionate hydroxylase: ACMVPR_09920, ACMVPR_15590.
- Phenylpropanoate => cis-3-(Carboxy-ethyl)-3,5-cyclo-hexadiene-1,2-diol. Phenylpropanoate + Oxygen + NADH + H+ <=> cis-3-(Carboxy-ethyl)-3,5-cyclo-hexadiene-1,2-diol + NAD+ (R06782, EC 1.14.12.19). Catalysed by 3-phenylpropionate/trans-cinnamate dioxygenase ferredoxin reductase component: ACMVPR_18985; 3-phenylpropionate/trans-cinnamate dioxygenase ferredoxin component: ACMVPR_10195.
- Phenylacetyl-CoA => Phenylacetic acid. Phenylacetyl-CoA + H2O <=> Phenylacetic acid + CoA (R09840, EC 3.1.2.-). Catalysed by acyl-CoA thioesterase: paaI (ACMVPR_11240).
- Phenylpyruvate <=> L-Phenylalanine. L-Phenylalanine + 2-Oxoglutarate <=> Phenylpyruvate + L-Glutamate (R00694, EC 2.6.1.1, 2.6.1.9). Catalysed by aspartate aminotransferase: ACMVPR_21830; aspartate aminotransferase: ACMVPR_18765; histidinol-phosphate aminotransferase: ACMVPR_00810, hisC (ACMVPR_16005).
- Phenylpyruvate => 2-Hydroxyphenylacetate. Phenylpyruvate + Oxygen <=> 2-Hydroxyphenylacetate + CO2 (R01372, EC 1.13.11.27). Catalysed by 4-hydroxyphenylpyruvate dioxygenase: hppD (ACMVPR_13425).
- D-Phenylalanine <=> Phenylpyruvate. D-Phenylalanine + 2-Oxoglutarate <=> Phenylpyruvate + D-Glutamate (R01582, EC 2.6.1.21). Catalysed by D-alanine transaminase: ACMVPR_21505.
- 2-Phenylacetamide => Phenylacetic acid. 2-Phenylacetamide + H2O <=> Phenylacetic acid + Ammonia (R02540, EC 3.5.1.4). Catalysed by amidase: ACMVPR_11265, ACMVPR_12285.
- L-Phenylalanine => 2-Phenylacetamide. L-Phenylalanine + Oxygen <=> 2-Phenylacetamide + CO2 (R00698, EC 1.11.1.21). Catalysed by catalase-peroxidase: katG (ACMVPR_18015).
- L-Phenylalanine => Phenethylamine. L-Phenylalanine <=> Phenethylamine + CO2 (R00699, EC 4.1.1.28). Catalysed by aromatic-L-amino-acid/L-tryptophan decarboxylase: ACMVPR_12525.

Other genes on the map
- ACMVPR_15355
